Organism: Maribellus comscasis. Proteins placed by automatic annotation (unreviewed entries).

Sub-pathway: 2-oxobutanoate from L-threonine
Step 1 of 1: threonine ammonia-lyase (EC 4.3.1.19). Genes: ilvA (GM418_27840, A0A6I6JXR1)
  L-threonine = 2-oxobutanoate + NH4(+) [RHEA:22108]

Sub-pathway: L-isoleucine from 2-oxobutanoate
Step 1 of 4: acetolactate synthase (EC 2.2.1.6). Genes: ilvN (GM418_01465, A0A6I6JMH7), ilvB (GM418_01460, A0A6I6JMS9)
  2 pyruvate + H(+) = (2S)-2-acetolactate + CO2 [RHEA:25249]
Step 3 of 4: dihydroxy-acid dehydratase (EC 4.2.1.9). Genes: ilvD (GM418_01455, A0A6I6JQG4)
  (2R)-2,3-dihydroxy-3-methylbutanoate = 3-methyl-2-oxobutanoate + H2O [RHEA:24809]
  (2R,3R)-2,3-dihydroxy-3-methylpentanoate = (S)-3-methyl-2-oxopentanoate + H2O [RHEA:27694]
Step 4 of 4: branched-chain-amino-acid transaminase (EC 2.6.1.42). Genes: GM418_11265 (A0A6I6JYJ6)
  L-valine + 2-oxoglutarate = 3-methyl-2-oxobutanoate + L-glutamate [RHEA:24813]
  L-leucine + 2-oxoglutarate = 4-methyl-2-oxopentanoate + L-glutamate [RHEA:18321]
  L-isoleucine + 2-oxoglutarate = (S)-3-methyl-2-oxopentanoate + L-glutamate [RHEA:24801]

Not placed at a step:
Other members. Genes: ilvC (GM418_01470, A0A6I6JN17)

Pathway: L-isoleucine biosynthesis (amino-acid biosynthesis) in Maribellus comscasis.
